Abscisic acid homeostasis

Organism: Arabidopsis thaliana
Source: Plant Reactome R-ATH-9608520; GO: abscisic acid homeostasis (GO:1902265)

Inferred computationally, by protein orthology, from the curated rice pathway; names of forms and residue numbers follow that pathway's proteins.

Parent pathway: Hormone signaling, transport, and metabolism
Sub-pathways:
- Abscisic acid biosynthesis

Members (sub-pathways included) (9): AAO1, AAO2, AAO3, ABA2, AO4, NCED2, NCED3, NCED5, NCED9